MapMan bin: Secondary metabolism > phenolics > flavonoid biosynthesis > dihydroflavonols > flavanone 3-hydroxylase
Species: Musa acuminata
Database: MapMan bin assignment (PLAZA 5.0)
Identifier: 9.2.2.5.3
Parent bin: Secondary metabolism > phenolics > flavonoid biosynthesis > dihydroflavonols

Genes assigned to this bin (2):
- Ma07_g17200
- Ma02_g04650
